Molybdopterin biosynthesis in Hypericibacter terrae

Class: Cofactor biosynthesis. Proteins placed by automatic annotation (unreviewed entries).

Member: molybdopterin synthase (EC 2.8.1.12). Genes: FRZ44_09750 (A0A5J6ME27)
  2 [molybdopterin-synthase sulfur-carrier protein]-C-terminal-Gly-aminoethanethioate + cyclic pyranopterin phosphate + H2O = molybdopterin + 2 [molybdopterin-synthase sulfur-carrier protein]-C-terminal Gly-Gly + 2 H(+) [RHEA:26333]
Member: molybdopterin molybdotransferase (EC 2.10.1.1). Genes: moeA (FRZ44_24790, A0A5J6MIA9), FRZ44_09830 (A0A5J6MLQ6)
  adenylyl-molybdopterin + molybdate = Mo-molybdopterin + AMP + H(+) [RHEA:35047]
Member: GTP 3',8-cyclase (EC 4.1.99.22). Genes: moaA (FRZ44_36320, A0A5J6MME1)
  GTP + AH2 + S-adenosyl-L-methionine = (8S)-3',8-cyclo-7,8-dihydroguanosine 5'-triphosphate + 5'-deoxyadenosine + L-methionine + A + H(+) [RHEA:49576]
Member: cyclic pyranopterin monophosphate synthase (EC 4.6.1.17). Genes: moaC (FRZ44_24800, A0A5J6MIA1)
  (8S)-3',8-cyclo-7,8-dihydroguanosine 5'-triphosphate = cyclic pyranopterin phosphate + diphosphate [RHEA:49580]
Other members. Genes: FRZ44_08280 (A0A5J6MDN7)
